Pyruvate metabolism - Paracoccus versutus
KEGG pathway pver00620
Organism: Paracoccus versutus (Prokaryotes > Bacteria > Alphaproteobacteria > Paracoccus)
Projected from a reference pathway through KEGG orthologs, so not all of it need apply to this organism.
Class: Metabolism > Carbohydrate metabolism

## Pyruvate oxidation, pyruvate => acetyl-CoA (module M00307, complete in this genome)
Step 1: Pyruvate + Thiamin diphosphate => 2-(alpha-Hydroxyethyl)thiamine diphosphate. Pyruvate + Thiamin diphosphate <=> 2-(alpha-Hydroxyethyl)thiamine diphosphate + CO2 (R00014, EC 1.2.4.1). Catalysed by pyruvate dehydrogenase E1 component subunit alpha: pdhA (E3U25_03845); pyruvate dehydrogenase E1 component subunit beta: E3U25_03840.
Step 2: 2-(alpha-Hydroxyethyl)thiamine diphosphate + Enzyme N6-(lipoyl)lysine <=> [Dihydrolipoyllysine-residue acetyltransferase] S-acetyldihydrolipoyllysine + Thiamin diphosphate (R03270, EC 1.2.4.1). Catalysed by pyruvate dehydrogenase E1 component subunit alpha: pdhA; pyruvate dehydrogenase E1 component subunit beta: E3U25_03840.
Step 3: [Dihydrolipoyllysine-residue acetyltransferase] S-acetyldihydrolipoyllysine <=> Acetyl-CoA + Enzyme N6-(dihydrolipoyl)lysine. Acetyl-CoA + Enzyme N6-(dihydrolipoyl)lysine <=> CoA + [Dihydrolipoyllysine-residue acetyltransferase] S-acetyldihydrolipoyllysine (R02569, EC 2.3.1.12). Catalysed by pyruvate dehydrogenase E2 component (dihydrolipoyllysine-residue acetyltransferase): E3U25_03835.
- Alternative to steps 1-3: Pyruvate => Acetyl-CoA. Pyruvate + CoA + NAD+ <=> Acetyl-CoA + CO2 + NADH + H+ (R00209, EC 1.2.1.104). Catalysed by pyruvate dehydrogenase E1 component subunit alpha: pdhA; pyruvate dehydrogenase E1 component subunit beta: E3U25_03840; dihydrolipoyl dehydrogenase: lpdA (E3U25_22125), lpdA (E3U25_22545); pyruvate dehydrogenase E2 component (dihydrolipoyllysine-residue acetyltransferase): E3U25_03835.
Step 4: Enzyme N6-(dihydrolipoyl)lysine <=> Enzyme N6-(lipoyl)lysine. Enzyme N6-(dihydrolipoyl)lysine + NAD+ <=> Enzyme N6-(lipoyl)lysine + NADH + H+ (R07618, EC 1.8.1.4). Catalysed by dihydrolipoyl dehydrogenase: lpdA.

## Phosphate acetyltransferase-acetate kinase pathway, acetyl-CoA => acetate (module M00579, complete in this genome)
Step 1: Acetyl-CoA <=> Acetyl phosphate. Acetyl-CoA + Orthophosphate <=> CoA + Acetyl phosphate (R00230, EC 2.3.1.8). Catalysed by phosphate acetyltransferase: E3U25_15850, E3U25_07580, E3U25_10520.
Step 2: Acetyl phosphate <=> Acetate. ATP + Acetate <=> ADP + Acetyl phosphate (R00315, EC 2.7.2.1). Catalysed by acetate kinase: E3U25_07575.

## CAM (Crassulacean acid metabolism), light (module M00169, complete in this genome)
Step 1: (S)-Malate <=> Pyruvate + CO2. (S)-Malate + NADP+ <=> Pyruvate + CO2 + NADPH + H+ (R00216, EC 1.1.1.40). Catalysed by malate dehydrogenase (oxaloacetate-decarboxylating)(NADP+): E3U25_16175, E3U25_22920.
Step 2: Pyruvate <=> Phosphoenolpyruvate. ATP + Pyruvate + Orthophosphate <=> AMP + Phosphoenolpyruvate + Diphosphate (R00206, EC 2.7.9.1). Catalysed by pyruvate, orthophosphate dikinase: E3U25_22075.

## Further reactions
- Oxaloacetate <=> (S)-Malate. (S)-Malate + NAD+ <=> Oxaloacetate + NADH + H+ (R00342, EC 1.1.1.37). Catalysed by malate dehydrogenase: mdh (E3U25_22170).
- Phosphoenolpyruvate => Pyruvate. ATP + Pyruvate <=> ADP + Phosphoenolpyruvate (R00200, EC 2.7.1.40). Catalysed by pyruvate kinase: pyk (E3U25_17105).
- Acetate <=> Acetyl-CoA. ATP + Acetate + CoA <=> ADP + Acetyl-CoA + Orthophosphate (R00229, EC 6.2.1.13). Catalysed by acetate---CoA ligase (ADP-forming): E3U25_00670.
- Acetate <=> Acetyl adenylate. ATP + Acetate <=> Diphosphate + Acetyl adenylate (R00316, EC 6.2.1.1). Catalysed by acetyl-CoA synthetase: acs (E3U25_11375), E3U25_00290, E3U25_00350, acs (E3U25_07600), E3U25_08665, E3U25_10030.
- Acetyl adenylate <=> Acetyl-CoA. Acetyl adenylate + CoA <=> AMP + Acetyl-CoA (R00236, EC 6.2.1.1). Catalysed by acetyl-CoA synthetase: acs, E3U25_00290, E3U25_00350, E3U25_08665, E3U25_10030.
- Acetyl-CoA => Acetoacetyl-CoA. 2 Acetyl-CoA <=> CoA + Acetoacetyl-CoA (R00238, EC 2.3.1.9). Catalysed by acetyl-CoA C-acetyltransferase: E3U25_11715, E3U25_12650, E3U25_20695, E3U25_00340, E3U25_08720, E3U25_10040, E3U25_10230.
- Acetyl-CoA => (S)-Malate. (S)-Malate + CoA <=> Acetyl-CoA + H2O + Glyoxylate (R00472, EC 2.3.3.9). Catalysed by malate synthase: E3U25_06315.
- Pyruvate => Oxaloacetate. ATP + Pyruvate + HCO3- <=> ADP + Orthophosphate + Oxaloacetate (R00344, EC 6.4.1.1). Catalysed by pyruvate carboxylase: E3U25_05625, E3U25_07300.
- Acetate <=> Acetyl-CoA. Succinyl-CoA + Acetate <=> Acetyl-CoA + Succinate (R10343, EC 2.8.3.18). Catalysed by succinyl-CoA:acetate CoA-transferase: E3U25_04125.
- Acetyl-CoA => Malonyl-CoA. ATP + Acetyl-CoA + HCO3- <=> ADP + Orthophosphate + Malonyl-CoA (R00742, EC 6.4.1.2). Catalysed by acetyl-CoA carboxylase, biotin carboxylase subunit: accC (E3U25_02910), accC (E3U25_05885); acetyl-CoA carboxylase carboxyl transferase subunit alpha: E3U25_17650; acetyl-CoA carboxylase carboxyl transferase subunit beta: E3U25_23805; acetyl-CoA carboxylase biotin carboxyl carrier protein: E3U25_02915, accB (E3U25_05880); acetyl-CoA/propionyl-CoA/long-chain acyl-CoA carboxylase, biotin carboxylase, biotin carboxyl carrier protein: E3U25_19030.
- Acetyl-CoA => alpha-Isopropylmalate. alpha-Isopropylmalate + CoA <=> Acetyl-CoA + 3-Methyl-2-oxobutanoic acid + H2O (R01213, EC 2.3.3.13). Catalysed by 2-isopropylmalate synthase: leuA (E3U25_12645), E3U25_05320, E3U25_06370.
- Pyruvate <=> (R)-Lactate. (R)-Lactate + Quinone <=> Pyruvate + Hydroquinone (R11591, EC 1.1.5.12). Catalysed by D-lactate dehydrogenase (quinone): E3U25_09935.
- (R)-Lactate => Pyruvate. (R)-Lactate + 2 Ferricytochrome c <=> Pyruvate + 2 Ferrocytochrome c + 2 H+ (R00197, EC 1.1.2.4). Catalysed by D-lactate dehydrogenase (cytochrome): E3U25_23115, E3U25_24720.
- (R)-Lactate <=> Pyruvate. (R)-Lactate + NAD+ <=> Pyruvate + NADH + H+ (R00704, EC 1.1.1.28). Catalysed by D-lactate dehydrogenase (quinone): E3U25_09935.
- Oxaloacetate <=> Phosphoenolpyruvate. ATP + Oxaloacetate <=> ADP + Phosphoenolpyruvate + CO2 (R00341, EC 4.1.1.49). Catalysed by phosphoenolpyruvate carboxykinase (ATP): E3U25_10320.
- Phosphoenolpyruvate => Pyruvate. Nucleoside triphosphate + Pyruvate <=> NDP + Phosphoenolpyruvate (R02320, EC 2.7.1.40). Catalysed by pyruvate kinase: pyk.
- (S)-Malate <=> Fumarate. (S)-Malate <=> Fumarate + H2O (R01082, EC 4.2.1.2). Catalysed by fumarate hydratase, class II: fumC (E3U25_04345).
- (S)-Lactate => Pyruvate. (S)-Lactate + 2 Ferricytochrome c <=> Pyruvate + 2 Ferrocytochrome c + 2 H+ (R00196, EC 1.1.2.3). Catalysed by L-lactate dehydrogenase (cytochrome): E3U25_06445.
- Ethanol <=> Acetaldehyde. Ethanol + NADP+ <=> Acetaldehyde + NADPH + H+ (R00746, EC 1.1.1.2). Catalysed by alcohol dehydrogenase (NADP+): E3U25_05480.
- Acetaldehyde <=> Acetate. Acetaldehyde + NAD+ + H2O <=> Acetate + NADH + H+ (R00710, EC 1.2.1.3). Catalysed by aldehyde dehydrogenase (NAD+): E3U25_12470, E3U25_12670, E3U25_12680, E3U25_12710, E3U25_19460, E3U25_20410, E3U25_00605, E3U25_03370, E3U25_03875, E3U25_05970, E3U25_08725.
- Acetaldehyde <=> Acetate. Acetaldehyde + NADP+ + H2O <=> Acetate + NADPH + H+ (R00711, EC 1.2.1.-). Catalysed by aldehyde dehydrogenase: E3U25_17800.
- Ethanol <=> Acetaldehyde. Ethanol + NAD+ <=> Acetaldehyde + NADH + H+ (R00754, EC 1.1.1.1). Catalysed by S-(hydroxymethyl)glutathione dehydrogenase / alcohol dehydrogenase: E3U25_19930; alcohol dehydrogenase, propanol-preferring: adhP (E3U25_17805), E3U25_07565.
- (R)-S-Lactoylglutathione => (R)-Lactate. (R)-S-Lactoylglutathione + H2O <=> Glutathione + (R)-Lactate (R01736, EC 3.1.2.6). Catalysed by hydroxyacylglutathione hydrolase: gloB (E3U25_11990).
- (R)-Lactaldehyde <=> Methylglyoxal. (R)-Lactaldehyde + NAD+ <=> Methylglyoxal + NADH + H+ (R02527, EC 1.1.1.79). Catalysed by glyoxylate/hydroxypyruvate reductase: E3U25_05285.
- Methylglyoxal => Pyruvate. Methylglyoxal + NAD+ + H2O <=> Pyruvate + NADH + H+ (R00203, EC 1.2.1.22). Catalysed by lactaldehyde dehydrogenase / glycolaldehyde dehydrogenase: aldA (E3U25_02455).
- (S)-Lactaldehyde => (S)-Lactate. (S)-Lactaldehyde + NAD+ + H2O <=> (S)-Lactate + NADH + H+ (R01446, EC 1.2.1.22). Catalysed by lactaldehyde dehydrogenase / glycolaldehyde dehydrogenase: aldA.
- (R)-S-Lactoylglutathione <=> Methylglyoxal. (R)-S-Lactoylglutathione <=> Glutathione + Methylglyoxal (R02530, EC 4.4.1.5). Catalysed by lactoylglutathione lyase: E3U25_10425.

## Compounds on the reference map, across all species
Pyruvate; Acetyl-CoA; Acetate; Oxaloacetate; Succinate; Formate; Thiamin diphosphate; Phosphoenolpyruvate; Malonyl-CoA; Acetaldehyde; Fumarate; (S)-Malate; (S)-Lactate; Acetyl phosphate; (R)-Lactate; Acetoacetyl-CoA; (S)-Lactaldehyde; Ethanol; Methylglyoxal; (R)-Lactaldehyde; (R)-2-Hydroxybutane-1,2,4-tricarboxylate; (R)-2-Ethylmalate; alpha-Isopropylmalate; Acetylenedicarboxylate; (R)-S-Lactoylglutathione; 2-Hydroxyethylenedicarboxylate; 2-(alpha-Hydroxyethyl)thiamine diphosphate; Acetyl adenylate; 2-Propylmalate; Enzyme N6-(lipoyl)lysine; Enzyme N6-(dihydrolipoyl)lysine; [Dihydrolipoyllysine-residue acetyltransferase] S-acetyldihydrolipoyllysine

## Modules complete in this genome
- Phosphate acetyltransferase-acetate kinase pathway, acetyl-CoA => acetate (M00579)
- Pyruvate oxidation, pyruvate => acetyl-CoA (M00307)
- CAM (Crassulacean acid metabolism), light (M00169)

## Related pathways
- Glycolysis / Gluconeogenesis; Citrate cycle (TCA cycle); Fatty acid biosynthesis; Alanine, aspartate and glutamate metabolism; Glycine, serine and threonine metabolism; Valine, leucine and isoleucine biosynthesis; Lysine biosynthesis; Glyoxylate and dicarboxylate metabolism; Propanoate metabolism; Butanoate metabolism; Nicotinate and nicotinamide metabolism
